# Biosynthesis of various antibiotics - Streptomyces scabiei
KEGG pathway scb00998
Organism: Streptomyces scabiei (Prokaryotes > Bacteria > Actinomycetota > Streptomyces)
Projected from a reference pathway through KEGG orthologs, so not all of it need apply to this organism.
Class: Metabolism > Biosynthesis of other secondary metabolites

Reactions
- Anthraniloyl-CoA => 2-Methylquinolin-4-ol. Anthraniloyl-CoA + 2 Malonyl-CoA <=> 2-Methylquinolin-4-ol + 3 CO2 + 3 CoA (R12049, EC 2.3.1.-). Catalysed by acyl carrier protein: SCAB_69841, SCAB_1571, fabC (SCAB_64141).
- L-Aspartate => (2S)-2-Nitrobutanedioate. L-Aspartate + 3 NADPH + 3 H+ + 3 Oxygen <=> (2S)-2-Nitrobutanedioate + 3 NADP+ + 4 H2O (R12907, EC 1.14.13.248). Catalysed by L-aspartate N-monooxygenase (nitrosuccinate-forming): SCAB_64551, SCAB_69781.
- (2S)-2-Nitrobutanedioate => Nitrite. (2S)-2-Nitrobutanedioate <=> Fumarate + Nitrite (R12947, EC 4.3.99.5). Catalysed by nitrosuccinate lyase: SCAB_69771.
- O-Phospho-L-serine => N-[(2S)-2-Amino-2-carboxyethyl]-L-glutamate. O-Phospho-L-serine + L-Glutamate <=> N-[(2S)-2-Amino-2-carboxyethyl]-L-glutamate + Orthophosphate (R11705, EC 2.5.1.140). Catalysed by N-(2-amino-2-carboxyethyl)-L-glutamate synthase: SCAB_19721.

Compounds on the reference map, across all species
ATP; Pyruvate; Acetyl-CoA; L-Glutamate; 2-Oxoglutarate; Oxaloacetate; L-Aspartate; FMN; L-Arginine; L-Serine; Phosphoenolpyruvate; L-Ornithine; L-Tyrosine; Malonyl-CoA; D-Fructose 6-phosphate; Nitrite; D-Glucose 6-phosphate; Anthranilate; Isopentenyl diphosphate; 3-Phospho-D-glycerate; Chorismate; Prephenate; D-Erythrose 4-phosphate; Geranylgeranyl diphosphate; L-Aspartate 4-semialdehyde; trans,trans-Farnesyl diphosphate; O-Acetyl-L-serine; O-Phospho-L-serine; 3-(4-Hydroxyphenyl)pyruvate; Puromycin; Pentalenene; Anthraniloyl-CoA; 3-Phosphonopyruvate; Phosphonoacetaldehyde; L-2,3-Diaminopropanoate; N(omega)-Hydroxyarginine; 2-Hydroxyethylphosphonate; (S)-2-Hydroxypropylphosphonate; Fosfomycin; 3'-Keto-3'-deoxy-ATP; 3'-Keto-3'-deoxy-AMP; 3'-Amino-3'-deoxy-AMP; N6,N6,O-Tridemethylpuromycin-5'-phosphate; N-Acetyl-N6,N6,O-tridemethylpuromycin-5'-phosphate; N-Acetyl-N6,O-didemethylpuromycin-5'-phosphate; N-Acetyl-O-demethylpuromycin-5'-phosphate; N-Acetyl-O-demethylpuromycin; N-Acetylpuromycin; Hydroxyurea; Cycloserine; Fumagillin; Aurachin D; 3-Amino-4-hydroxybenzoate; Kanosamine; Kanosamine 6-phosphate; Terpentetriene; Terpentedienyl diphosphate; Pentalen-13-al; Pentalenolactone F; Pentalenolactone D; 1-Deoxy-11-oxopentalenate; Neopentalenolactone D; 1-Deoxy-11beta-hydroxypentalenate; 1-Deoxypentalenate; Pentalenate; Pentalenolactone; O-Ureido-L-serine; O-Ureido-D-serine; 3-Dehydro-D-glucose 6-phosphate; L-Dihydroanticapsin; L-Anticapsin; Bacilysin; 3-[(4R)-4-Hydroxycyclohexa-1,5-dien-1-yl]-2-oxopropanoate; N3-Fumaroyl-L-2,3-diaminopropanoate; Dapdiamide A; Dapdiamide B; Dapdiamide C; 3-{[(2E)-4-Amino-4-oxobut-2-enoyl]amino}-L-alanine; 3-[(1E,4R)-4-Hydroxycyclohex-2-en-1-ylidene]-2-oxopropanoate; (3E)-3-[(1R,5R,6S)-5-Hydroxy-7-oxabicyclo[4.1.0]heptan-2-ylidene]-2-oxopropanoate; 3-[(1R,2S,5R,6S)-5-Hydroxy-7-oxabicyclo[4.1.0]heptan-2-yl]-2-oxopropanoate; Terpentecin; Aurachin B; 4-Hydroxy-2-methyl-3-oxo-4-[(2E,6E)-farnesyl]-3,4-dihydroquinoline 1-oxide; Aurachin C; N-[(2S)-2-Amino-2-carboxyethyl]-L-glutamate; 8-Amino-8-demethylriboflavin; Roseoflavin; 8-Demethyl-8-(methylamino)riboflavin; 8-Demethyl-8-formylriboflavin 5'-phosphate; 8-Carboxy-8-demethylriboflavin 5'-phosphate; 8-Amino-8-demethylriboflavin 5'-phosphate; 2-Methylquinolin-4-ol; Aurachin B epoxide; Aurachin A; Cytidine 5'-{[hydroxy(2-hydroxyethyl)phosphonoyl]phosphate}; Cytidine 5'-({hydroxy[(S)-2-hydroxypropyl]phosphonoyl}phosphate); (2S)-2-Nitrobutanedioate; Cremeomycin; 3-Amino-2-hydroxy-4-methoxybenzoate; 3-Amino-2,4-dihydroxybenzoate; (+)-exo-beta-Bergamotene; Fumagillol; 5-Dehydrofumagillol; 5-Dehydro-6-demethoxyfumagillol; 5-Dehydro-6-demethoxy-6-hydroxyfumagillol; Prefumagillin; Dodecapentaenoyl-[acyl-carrier protein]

Related pathways
- Glycolysis / Gluconeogenesis; Citrate cycle (TCA cycle); Pentose phosphate pathway; Arginine biosynthesis; Alanine, aspartate and glutamate metabolism; Glycine, serine and threonine metabolism; Phenylalanine, tyrosine and tryptophan biosynthesis; Phosphonate and phosphinate metabolism; Terpenoid backbone biosynthesis
